Selenocysteinyl-tRNA(Sec) biosynthesis in Agromyces tardus

Class: Aminoacyl-tRNA biosynthesis. Proteins placed by automatic annotation (unreviewed entries).

Sub-pathway: L-seryl-tRNA(Sec) from L-serine and tRNA(Sec)
Step 1 of 1: serine--tRNA ligase (EC 6.1.1.11). Genes: serS (EDM22_14400, A0A3M8A583)
  tRNA(Ser) + L-serine + ATP = L-seryl-tRNA(Ser) + AMP + diphosphate + H(+) [RHEA:12292]
  tRNA(Sec) + L-serine + ATP = L-seryl-tRNA(Sec) + AMP + diphosphate + H(+) [RHEA:42580]
